A KEGG organism pathway
Organism: Corynebacterium coyleae (Prokaryotes > Bacteria > Actinomycetota > Corynebacterium)
Derived from the reference map by orthology, which does not show that the pathway is active here.

[Reactions]
Phosphatidate => CDP-diacylglycerol. CTP + Phosphatidate <=> Diphosphate + CDP-diacylglycerol (R01799, EC 2.7.7.41). Catalysed by phosphatidate cytidylyltransferase: cdsA (CCOY_07775).
sn-Glycero-3-phosphocholine => sn-Glycerol 3-phosphate + Choline. sn-Glycero-3-phosphocholine + H2O <=> Choline + sn-Glycerol 3-phosphate (R01030, EC 3.1.4.46). Catalysed by glycerophosphoryl diester phosphodiesterase: glpQ1 (CCOY_11395).
sn-Glycerol 3-phosphate <=> Glycerone phosphate. sn-Glycerol 3-phosphate + NAD+ <=> Glycerone phosphate + NADH + H+ (R00842, EC 1.1.1.94). Catalysed by glycerol-3-phosphate dehydrogenase (NAD(P)+): gpsA (CCOY_05835).
1-Acyl-sn-glycerol 3-phosphate => Phosphatidate. Phosphatidate + CoA <=> 1-Acyl-sn-glycerol 3-phosphate + Acyl-CoA (R02241, EC 2.3.1.51). Catalysed by 1-acyl-sn-glycerol-3-phosphate acyltransferase: CCOY_08305.
sn-Glycerol 3-phosphate <=> Glycerone phosphate. sn-Glycerol 3-phosphate + NADP+ <=> Glycerone phosphate + NADPH + H+ (R00844, EC 1.1.1.94). Catalysed by glycerol-3-phosphate dehydrogenase (NAD(P)+): gpsA.
sn-Glycero-3-phosphoethanolamine => Ethanolamine + sn-Glycerol 3-phosphate. sn-Glycero-3-phosphoethanolamine + H2O <=> Ethanolamine + sn-Glycerol 3-phosphate (R01470, EC 3.1.4.46). Catalysed by glycerophosphoryl diester phosphodiesterase: glpQ1.
CDP-diacylglycerol => Phosphatidylglycerophosphate. CDP-diacylglycerol + sn-Glycerol 3-phosphate <=> CMP + Phosphatidylglycerophosphate (R01801, EC 2.7.8.5). Catalysed by CDP-diacylglycerol---glycerol-3-phosphate 3-phosphatidyltransferase: pgsA1 (CCOY_07100), pgsA2 (CCOY_07505).
Phosphatidylglycerol => Cardiolipin. 2 Phosphatidylglycerol <=> Cardiolipin + Glycerol (R07390, EC 2.7.8.-). Catalysed by cardiolipin synthase A/B: cls (CCOY_10520).

This pathway is Glycerophospholipid metabolism - Corynebacterium coyleae.
KEGG pathway ccoy00564
Class: Metabolism > Lipid metabolism
